One subsystem of Lelliottia_amnigena_S34_bc34__testmultiplegenomes_RAST_fbamodel_SEED_model (TheMEMOLab/SalmonMicrobialGenomeAtlas_SMGA), a genome-scale metabolic model of Lelliottia amnigena: 12 reactions and 12 genes.
The model file names no subsystems; reactions are grouped by the subsystem or pathway that their identifiers have in BiGG, VMH, KEGG or MetaCyc, so a group may be only a fragment of its pathway.

1. rxn03012, EC 3.5.99.-
   L-2-Amino-6-oxopimelate => H2O + H+ + tetrahydrodipicolinate  (cytosol_0)
   Genes: unknown gene

2. Succinyl CoA 2 3 4 5 tetrahydropyridine 2 6 dicarboxylate N succinyltransferase, EC 2.3.1.117
   H2O + Succinyl-CoA + tetrahydrodipicolinate => CoA + N-Succinyl-L-2-amino-6-oxopimelate  (cytosol_0)
   Genes: Lelliottia_amnigena_S34_bc34__testmultiplegenomes.RAST.CDS.5754 or Lelliottia_amnigena_S34_bc34__testmultiplegenomes.RAST.CDS.5756 or Lelliottia_amnigena_S34_bc34__testmultiplegenomes.RAST.CDS.5755

3. N Succinyl L 2 6 diaminoheptanedioate 2 oxoglutarate amino transferase, EC 2.6.1.17
   2-Oxoglutarate + N-Succinyl-L-2,6-diaminopimelate <=> L-Glutamate + N-Succinyl-L-2-amino-6-oxopimelate  (cytosol_0)
   Genes: Lelliottia_amnigena_S34_bc34__testmultiplegenomes.RAST.CDS.4302 or Lelliottia_amnigena_S34_bc34__testmultiplegenomes.RAST.CDS.4303

4. 2,3,4,5-Tetrahydrodipicolinate:NADP+ oxidoreductase, EC 1.3.1.26
   NADP + tetrahydrodipicolinate <=> NADPH + H+ + Dihydrodipicolinate  (cytosol_0)
   Genes: Lelliottia_amnigena_S34_bc34__testmultiplegenomes.RAST.CDS.5606

5. 2,3,4,5-tetrahydrodipicolinate:NADP+ 4-oxidoreductase
   H2O + NADP + tetrahydrodipicolinate <=> NADPH + H+ + (2S,4S)-4-Hydroxy-2,3,4,5-tetrahydrodipicolinate  (cytosol_0)
   Genes: Lelliottia_amnigena_S34_bc34__testmultiplegenomes.RAST.CDS.5606

6. L-aspartate-4-semialdehyde hydro-lyase [adding pyruvate and cyclizing; (2S,4S)-4-hydroxy-2,3,4,5-tetrahydrodipicolinate-forming], EC 4.3.3.7
   Pyruvate + L-Aspartate4-semialdehyde <=> H2O + H+ + (2S,4S)-4-Hydroxy-2,3,4,5-tetrahydrodipicolinate  (cytosol_0)
   Genes: Lelliottia_amnigena_S34_bc34__testmultiplegenomes.RAST.CDS.3132

7. 2,3,4,5-tetrahydrodipicolinate:NAD+ 4-oxidoreductase, EC 1.17.1.8
   H2O + NAD + tetrahydrodipicolinate <=> NADH + H+ + (2S,4S)-4-Hydroxy-2,3,4,5-tetrahydrodipicolinate  (cytosol_0)
   Genes: Lelliottia_amnigena_S34_bc34__testmultiplegenomes.RAST.CDS.5606

8. N-Succinyl-LL-2,6-diaminoheptanedioate amidohydrolase, EC 3.5.1.18
   H2O + N-Succinyl-L-2,6-diaminopimelate <=> Succinate + LL-2,6-Diaminopimelate  (cytosol_0)
   Genes: Lelliottia_amnigena_S34_bc34__testmultiplegenomes.RAST.CDS.3125

9. LL-2,6-Diaminoheptanedioate 2-epimerase, EC 5.1.1.7
   LL-2,6-Diaminopimelate <=> meso-2,6-Diaminopimelate  (cytosol_0)
   Genes: Lelliottia_amnigena_S34_bc34__testmultiplegenomes.RAST.CDS.4606

10. UDP N acetylmuramoyl L alanyl D glutamate L meso 2 6 diaminoheptanedioate gamma ligase ADP forming, EC 6.3.2.13
   ATP + meso-2,6-Diaminopimelate + UDP-N-acetylmuramoyl-L-alanyl-D-glutamate => ADP + Phosphate + H+ + UDP-N-acetylmuramoyl-L-alanyl-D-gamma-glutamyl-meso-2-6-diaminopimelate  (cytosol_0)
   Genes: Lelliottia_amnigena_S34_bc34__testmultiplegenomes.RAST.CDS.5664

11. UDP N acetylmuramoyl L alanyl D glutamyl meso 2 6 diaminoheptanedioate D alanyl D alanine ligaseADP forming, EC 6.3.2.10, 6.3.2.15
   ATP + Ala-Ala + UDP-N-acetylmuramoyl-L-alanyl-D-gamma-glutamyl-meso-2-6-diaminopimelate => ADP + Phosphate + H+ + UDP-N-acetylmuramoyl-L-alanyl-D-glutamyl-6-carboxy-L-lysyl-D-alanyl- D-alanine  (cytosol_0)
   Genes: Lelliottia_amnigena_S34_bc34__testmultiplegenomes.RAST.CDS.5665

12. meso 2 6 diaminoheptanedioate carboxy lyase L lysine forming, EC 4.1.1.20
   H+ + meso-2,6-Diaminopimelate => CO2 + L-Lysine  (cytosol_0)
   Genes: Lelliottia_amnigena_S34_bc34__testmultiplegenomes.RAST.CDS.3656

Subsystem: Lysine biosynthesis